Staphyloxanthin biosynthesis in Galbibacter orientalis DSM 19592

Class: Carotenoid biosynthesis. Proteins placed by automatic annotation (unreviewed entries).

Other members. Genes: JoomaDRAFT_1466 (I3C4D8)
